# Trappc4
Organism: Mus musculus (translated from human by orthology)
Identifier: Q9ES56
Protein name: Trafficking protein particle complex subunit 4

Regulation collected from pathway and interaction resources:
- Binding partners, no direction known: Prss23 [HPRD, SPIKE; PMID 16169070]; Trappc12 [HINT, Lit-BM-17; PMID 21525244, 33961781, 26186194]; Trappc6a [Lit-BM-17, SPIKE; PMID 17110339, 17145710]